Carbapenem biosynthesis - Pseudorhizobium flavum
KEGG pathway rfv00332
Organism: Pseudorhizobium flavum (Prokaryotes > Bacteria > Alphaproteobacteria > Pseudorhizobium)
Derived from the reference map by orthology, which does not show that the pathway is active here.
Only part of this genome's gene assignments is listed here.
Class: Metabolism > Biosynthesis of other secondary metabolites

Reactions
- L-Glutamate => L-Glutamyl 5-phosphate. ATP + L-Glutamate <=> ADP + L-Glutamyl 5-phosphate (R00239, EC 2.7.2.11). Catalysed by glutamate 5-kinase: RFYW14_03186.
- L-Glutamyl 5-phosphate => L-Glutamate 5-semialdehyde. L-Glutamate 5-semialdehyde + Orthophosphate + NADP+ <=> L-Glutamyl 5-phosphate + NADPH + H+ (R03313, EC 1.2.1.41). Catalysed by glutamate-5-semialdehyde dehydrogenase: RFYW14_03187.
